Organism: Streptomyces mangrovisoli. Proteins placed by automatic annotation (unreviewed entries).

Other members. Genes: WN71_035230 (A0A1J4NLT6)

Pathway: acetoin degradation (ketone degradation) in Streptomyces mangrovisoli.
